Glycerophospholipid metabolism in Leuconostoc gelidum KCTC 3527 (part 2 of 2)
Subsystem of AGORA2 Leuconostoc gelidum KCTC 3527, a genome-scale metabolic model of Leuconostoc gelidum KCTC 3527, version 2.01. It holds 170 reactions and 52 genes.
Reactions are grouped by the subsystem they have in other AGORA2 strains.

86. Phosphatidylglycerol synthase (n-C16:1) (PGSA161), EC 2.7.8.5
   CDP-1,2-dihexadec-9-enoylglycerol + Glycerol 3-phosphate => CMP + H+ + Phosphatidylglycerophosphate (dihexadec-9-enoyl, n-C16:1)  (cytoplasm)
   Genes: WP_010016934.1 or EUI_RS0106545
   MetaNetX MNXR69697

87. phosphatidylglycerol phosphate phosphatase (n-C16:1) (PGPP161), EC 3.1.3.27
   H2O + Phosphatidylglycerophosphate (dihexadec-9-enoyl, n-C16:1) => Phosphatidylglycerol (dihexadec-9-enoyl, n-C16:1) + phosphate  (cytoplasm)
   Genes: WP_010016171.1 or WP_010687838.1
   MetaNetX MNXR69685

88. diacylglycerol kinase (n-C18:0) (DAGK180), EC 2.7.1.107
   1,2-Diacyl-sn-glycerol (dioctadecanoyl, n-C18:0) + ATP => ADP + H+ + 1,2-dioctadecanoyl-sn-glycerol 3-phosphate  (cytoplasm)
   Genes: WP_010016105.1 or WP_029508547.1 or EUI_RS0108555
   MetaNetX MNXR94183

89. diacylglycerol kinase (n-C18:1) (DAGK181), EC 2.7.1.107
   1,2-Diacyl-sn-glycerol (dioctadec-11-enoyl, n-C18:1) + ATP => ADP + H+ + 1,2-dioctadec-11-enoyl-sn-glycerol 3-phosphate  (cytoplasm)
   Genes: EUI_RS0108555 or WP_010016105.1 or WP_029508547.1
   MetaNetX MNXR94184

90. CDP-diacylglycerol synthetase (n-C18:1) (DASYN181), EC 2.7.7.41
   CTP + H+ + 1,2-dioctadec-11-enoyl-sn-glycerol 3-phosphate => CDP-1,2-dioctadec-11-enoylglycerol + Diphosphate  (cytoplasm)
   Genes: EUI_RS0108135 or WP_010017364.1
   MetaNetX MNXR68654

91. Phosphatidylglycerol synthase (n-C18:1) (PGSA181), EC 2.7.8.5
   CDP-1,2-dioctadec-11-enoylglycerol + Glycerol 3-phosphate => CMP + H+ + Phosphatidylglycerophosphate (dioctadec-11-enoyl, n-C18:1)  (cytoplasm)
   Genes: EUI_RS0106545 or WP_010016934.1
   MetaNetX MNXR69699

92. phosphatidylglycerol phosphate phosphatase (n-C18:1) (PGPP181), EC 3.1.3.27
   H2O + Phosphatidylglycerophosphate (dioctadec-11-enoyl, n-C18:1) => Phosphatidylglycerol (dioctadec-11-enoyl, n-C18:1) + phosphate  (cytoplasm)
   Genes: WP_010016171.1 or WP_010687838.1
   MetaNetX MNXR69687

93. Ethanolamine-Phosphate Cytidylyltransferase (EPCTX), EC 2.7.7.14
   (2-Aminoethyl)phosphonate + CTP + H+ => CMP-2-aminoethylphosphonate + Diphosphate  (cytoplasm)
   Genes: EUI_RS0100375

94. Glycerophosphodiester Phosphodiesterase (Glycerophosphocholine) (GPDDA1), EC 3.1.4.2, 3.1.4.46
   sn-Glycero-3-phosphocholine + H2O => Choline + Glycerol 3-phosphate + H+  (cytoplasm)
   Genes: WP_010015459.1 or WP_010016572.1 or WP_010016501.1 or EUI_RS0100980 or EUI_RS0105110 or EUI_RS0100205 or WP_010015629.1 or EUI_RS0104825 or EUI_RS0101675 or WP_010015250.1
   Rhea 16064; KEGG R01030; MetaNetX MNXR100410

95. Choline dehydrogenase (NADP) (CHOLDH)
   Choline + NADP+ <=> betaine aldehyde + H+ + NADPH  (cytoplasm)
   Genes: EUI_RS0102500 or EUI_RS0102990 or WP_010015354.1 or WP_010015634.1 or WP_010016765.1

96. Choline Kinase (CHOLK), EC 2.7.1.32
   ATP + Choline => ADP + choline phosphate(1-) + H+  (cytoplasm)
   Genes: EUI_RS0108210 or WP_010017382.1
   Rhea 12840; KEGG R01021; MetaNetX MNXR96702

97. glycerol-3-phosphate acyltransferase (C12:0) (G3PAT120), EC 2.3.1.15
   Dodecanoyl-ACP (n-C12:0ACP) + Glycerol 3-phosphate => 1-acyl-sn-glycerol 3-phosphate(2-) + acyl carrier protein  (cytoplasm)
   Genes: EUI_RS0104910 and EUI_RS0109275
   MetaNetX MNXR55513

98. 1-tetradecanoyl-sn-glycerol 3-phosphate O-acyltransferase (n-C12:0) (AGPAT120), EC 2.3.1.51
   1-acyl-sn-glycerol 3-phosphate(2-) + Dodecanoyl-ACP (n-C12:0ACP) => acyl carrier protein + 1,2-didodecanoyl-sn-glycerol 3-phosphate  (cytoplasm)
   Genes: WP_010016604.1 or EUI_RS0105240
   MetaNetX MNXR68311

99. Lysophospholipase L1 (2-acylglycerophosphotidate, n-C12:0) (LPLIPAL1A120), EC 3.1.1.5
   1-acyl-sn-glycerol 3-phosphate(2-) + H2O => laurate + Glycerol 3-phosphate + H+  (cytoplasm)
   Genes: WP_010017379.1 or WP_010016655.1
   MetaNetX MNXR3269

100. glycerol-3-phosphate acyltransferase (C14:0) (G3PAT140), EC 2.3.1.15
   Glycerol 3-phosphate + Myristoyl-ACP (n-C14:0ACP) => 1-tetradecanoyl-sn-glycerol 3-phosphate + acyl carrier protein  (cytoplasm)
   Genes: EUI_RS0104910 and EUI_RS0109275
   MetaNetX MNXR69065

101. 1-tetradecanoyl-sn-glycerol 3-phosphate O-acyltransferase (n-C14:0) (AGPAT140), EC 2.3.1.51
   1-tetradecanoyl-sn-glycerol 3-phosphate + Myristoyl-ACP (n-C14:0ACP) => acyl carrier protein + 1,2-ditetradecanoyl-sn-glycerol 3-phosphate  (cytoplasm)
   Genes: EUI_RS0105240 or WP_010016604.1
   MetaNetX MNXR81582

102. Lysophospholipase L1 (2-acylglycerophosphotidate, n-C14:0) (LPLIPAL1A140), EC 3.1.1.5
   1-tetradecanoyl-sn-glycerol 3-phosphate + H2O => Glycerol 3-phosphate + H+ + tetradecanoate (n-C14:0)  (cytoplasm)
   Genes: WP_010017379.1 or WP_010016655.1
   MetaNetX MNXR3270

103. glycerol-3-phosphate acyltransferase (C14:1) (G3PAT141), EC 2.3.1.15
   Glycerol 3-phosphate + cis-tetradec-7-enoyl-[acyl-carrier protein] (n-C14:1) => 1-tetradec-7-enoyl-sn-glycerol 3-phosphate + acyl carrier protein  (cytoplasm)
   Genes: EUI_RS0104910 and EUI_RS0109275
   MetaNetX MNXR69066

104. 1-tetradec-7-enoyl-sn-glycerol 3-phosphate O-acyltransferase (n-C14:1) (AGPAT141), EC 2.3.1.51
   1-tetradec-7-enoyl-sn-glycerol 3-phosphate + cis-tetradec-7-enoyl-[acyl-carrier protein] (n-C14:1) => acyl carrier protein + 1,2-ditetradec-7-enoyl-sn-glycerol 3-phosphate  (cytoplasm)
   Genes: EUI_RS0105240 or WP_010016604.1
   MetaNetX MNXR68313

105. Lysophospholipase L1 (2-acylglycerophosphotidate, n-C14:1) (LPLIPAL1A141), EC 3.1.1.5
   1-tetradec-7-enoyl-sn-glycerol 3-phosphate + H2O => Glycerol 3-phosphate + H+ + tetradecenoate (n-C14:1)  (cytoplasm)
   Genes: WP_010016655.1 or WP_010017379.1
   MetaNetX MNXR69333

106. glycerol-3-phosphate acyltransferase (C16:0) (G3PAT160), EC 2.3.1.15
   Glycerol 3-phosphate + Palmitoyl-ACP (n-C16:0ACP) => 1-hexadecanoyl-sn-glycerol 3-phosphate + acyl carrier protein  (cytoplasm)
   Genes: EUI_RS0109275 and EUI_RS0104910
   MetaNetX MNXR69067

107. 1-hexadecanoyl-sn-glycerol 3-phosphate O-acyltransferase (n-C16:0) (AGPAT160), EC 2.3.1.51
   1-hexadecanoyl-sn-glycerol 3-phosphate + Palmitoyl-ACP (n-C16:0ACP) => acyl carrier protein + 1,2-dihexadecanoyl-sn-glycerol 3-phosphate  (cytoplasm)
   Genes: WP_010016604.1 or EUI_RS0105240
   MetaNetX MNXR81583

108. Lysophospholipase L1 (2-acylglycerophosphotidate, n-C16:0) (LPLIPAL1A160), EC 3.1.1.5
   1-hexadecanoyl-sn-glycerol 3-phosphate + H2O => Glycerol 3-phosphate + H+ + Hexadecanoate (n-C16:0)  (cytoplasm)
   Genes: WP_010017379.1 or WP_010016655.1
   MetaNetX MNXR69334

109. glycerol-3-phosphate acyltransferase (C16:1) (G3PAT161), EC 2.3.1.15
   Glycerol 3-phosphate + cis-hexadec-9-enoyl-[acyl-carrier protein] (n-C16:1) => 1-hexadec-9-enoyl-sn-glycerol 3-phosphate + acyl carrier protein  (cytoplasm)
   Genes: EUI_RS0104910 and EUI_RS0109275
   MetaNetX MNXR82925

110. 1-hexadec-7-enoyl-sn-glycerol 3-phosphate O-acyltransferase (n-C16:1) (AGPAT161), EC 2.3.1.51
   1-hexadec-9-enoyl-sn-glycerol 3-phosphate + cis-hexadec-9-enoyl-[acyl-carrier protein] (n-C16:1) => acyl carrier protein + 1,2-dihexadec-9-enoyl-sn-glycerol 3-phosphate  (cytoplasm)
   Genes: EUI_RS0105240 or WP_010016604.1
   MetaNetX MNXR81585

111. Lysophospholipase L1 (2-acylglycerophosphotidate, n-C16:1) (LPLIPAL1A161), EC 3.1.1.5
   1-hexadec-9-enoyl-sn-glycerol 3-phosphate + H2O => Glycerol 3-phosphate + H+ + Hexadecenoate (n-C16:1)  (cytoplasm)
   Genes: WP_010016655.1 or WP_010017379.1
   MetaNetX MNXR80380

112. glycerol-3-phosphate acyltransferase (C18:0) (G3PAT180), EC 2.3.1.15
   Glycerol 3-phosphate + Octadecanoyl-ACP (n-C18:0ACP) => 1-octadecanoyl-sn-glycerol 3-phosphate + acyl carrier protein  (cytoplasm)
   Genes: EUI_RS0109275 and EUI_RS0104910
   MetaNetX MNXR82926

113. 1-octadecanoyl-sn-glycerol 3-phosphate O-acyltransferase (n-C18:0) (AGPAT180), EC 2.3.1.51
   1-octadecanoyl-sn-glycerol 3-phosphate + Octadecanoyl-ACP (n-C18:0ACP) => acyl carrier protein + 1,2-dioctadecanoyl-sn-glycerol 3-phosphate  (cytoplasm)
   Genes: WP_010016604.1 or EUI_RS0105240
   MetaNetX MNXR81586

114. Lysophospholipase L1 (2-acylglycerophosphotidate, n-C18:0) (LPLIPAL1A180), EC 3.1.1.5
   1-octadecanoyl-sn-glycerol 3-phosphate + H2O => Glycerol 3-phosphate + H+ + octadecanoate (n-C18:0)  (cytoplasm)
   Genes: WP_010017379.1 or WP_010016655.1
   MetaNetX MNXR69336

115. glycerol-3-phosphate acyltransferase (C18:1) (G3PAT181), EC 2.3.1.15
   Glycerol 3-phosphate + cis-octadec-11-enoyl-[acyl-carrier protein] (n-C18:1) => 1-octadec-11-enoyl-sn-glycerol 3-phosphate + acyl carrier protein  (cytoplasm)
   Genes: EUI_RS0109275 and EUI_RS0104910
   MetaNetX MNXR82928

116. 1-octadec-7-enoyl-sn-glycerol 3-phosphate O-acyltransferase (n-C18:1) (AGPAT181), EC 2.3.1.51
   1-octadec-11-enoyl-sn-glycerol 3-phosphate + cis-octadec-11-enoyl-[acyl-carrier protein] (n-C18:1) => acyl carrier protein + 1,2-dioctadec-11-enoyl-sn-glycerol 3-phosphate  (cytoplasm)
   Genes: WP_010016604.1 or EUI_RS0105240
   MetaNetX MNXR81588

117. Lysophospholipase L1 (2-acylglycerophosphotidate, n-C18:1) (LPLIPAL1A181), EC 3.1.1.5
   1-octadec-11-enoyl-sn-glycerol 3-phosphate + H2O => Glycerol 3-phosphate + H+ + octadecenoate (n-C18:1)  (cytoplasm)
   Genes: WP_010017379.1 or WP_010016655.1
   MetaNetX MNXR69337

118. glycerol-3-phosphate cytidylyltransferase (G3PCT), EC 2.7.7.39
   CTP + Glycerol 3-phosphate + H+ => CDPglycerol + Diphosphate  (cytoplasm)
   Genes: EUI_RS0109135 or WP_010687872.1
   MetaNetX MNXR99874

119. Glycerol-3-Phosphate Dehydrogenase (NAD) (G3PD1), EC 1.1.1.94
   Glycerol 3-phosphate + NAD+ <=> Dihydroxyacetone phosphate + H+ + NADH  (cytoplasm)
   Genes: EUI_RS0106480 or EUI_RS0106480
   MetaNetX MNXR2438

120. Alkaline Phosphatase (ALKP), EC 3.1.3.1
   Dihydroxyacetone phosphate + H2O => glycerone + phosphate  (cytoplasm)
   Genes: WP_010016910.1 or WP_010017250.1
   MetaNetX MNXR662

121. Acyl-CoA:glycerone-phosphate O-acyltransferase (GPOAT)
   Acyl coenzyme A + Dihydroxyacetone phosphate <=> 1-acylglycerone 3-phosphate(2-) + CoA + H+  (cytoplasm)
   Genes: EUI_RS0104500 or WP_010016413.1

122. glycerol-3-phosphate dehydrogenase (NADP) (G3PD2), EC 1.1.1.94
   Glycerol 3-phosphate + NADP+ => Dihydroxyacetone phosphate + H+ + NADPH  (cytoplasm)
   Genes: EUI_RS0106480 or EUI_RS0106480
   Rhea 11099; KEGG R00844; MetaNetX MNXR99877

123. glycerol-3-phosphate dehydrogenase (ubiquinone-8) (G3PD5), EC 1.1.99.5
   Glycerol 3-phosphate + Ubiquinone-8 => Dihydroxyacetone phosphate + Ubiquinol-8  (cytoplasm)
   Genes: WP_010016917.1
   MetaNetX MNXR69074

124. glycerol 3 phosphate dehydrogenase FAD (G3PD8), EC 1.1.5.3
   FAD + Glycerol 3-phosphate => Dihydroxyacetone phosphate + FADH2  (cytoplasm)
   Genes: WP_010016917.1
   MetaNetX MNXR82937

125. anteisoheptadecanoyl-Diacylglycerol kinase (IAHDGK), EC 2.7.1.107
   1,2-Dianteisoheptadecanoyl-sn-glycerol + ATP => ADP + H+ + 1,2-dianteisoheptadecanoyl-sn-glycerol 3-phosphate (14-methyl-hexadecanoyl, anteiso-C17)  (cytoplasm)
   Genes: EUI_RS0108555 or WP_010016105.1 or WP_029508547.1
   MetaNetX MNXR28711

126. anteisopentadecanoyl-Diacylglycerol kinase (IAPDGK), EC 2.7.1.107
   1,2-Dianteisopentadecanoyl-sn-glycerol + ATP => ADP + H+ + 1,2-dianteisopentadecanoyl-sn-glycerol 3-phosphate (12-methyl-tetradecanoyl, anteiso-C15)  (cytoplasm)
   Genes: WP_010016105.1 or EUI_RS0108555 or WP_029508547.1
   MetaNetX MNXR28714

127. isoheptadecanoyl-Diacylglycerol kinase (IHDGK), EC 2.7.1.107
   1,2-Diisoheptadecanoyl-sn-glycerol + ATP => ADP + H+ + 1,2-diisoheptadecanoyl-sn-glycerol 3-phosphate (15-methyl-hexadecanoyl, iso-C17)  (cytoplasm)
   Genes: WP_010016105.1 or EUI_RS0108555 or WP_029508547.1
   MetaNetX MNXR28710

128. isohexadecanoyl-Diacylglycerol kinase (IHXDGK), EC 2.7.1.107
   1,2-Diisohexadecanoyl-sn-glycerol + ATP => ADP + H+ + 1,2-diisohexadecanoyl-sn-glycerol 3-phosphate (14-methyl-pentadecanoyl, iso-C16)  (cytoplasm)
   Genes: EUI_RS0108555 or WP_010016105.1 or WP_029508547.1
   MetaNetX MNXR28715

129. isopentadecanoyl-Diacylglycerol kinase (IPDGK), EC 2.7.1.107
   1,2-Diisopentadecanoyl-sn-glycerol + ATP => ADP + H+ + 1,2-diisopentadecanoyl-sn-glycerol 3-phosphate (13-methyl-tetradecanoyl, iso-C15)  (cytoplasm)
   Genes: WP_010016105.1 or WP_029508547.1 or EUI_RS0108555
   MetaNetX MNXR28713

130. isotetradecanoyl-Diacylglycerol kinase (ITDGK), EC 2.7.1.107
   1,2-Diisotetradecanoyl-sn-glycerol + ATP => ADP + H+ + 1,2-diisotetradecanoyl-sn-glycerol 3-phosphate (12-methyl-tridecanoyl, iso-C14)  (cytoplasm)
   Genes: WP_010016105.1 or EUI_RS0108555 or WP_029508547.1
   MetaNetX MNXR28712

131. Lysolecithin 2,3-acylmutase (LPCHOL23AM)
   2-Acyl-Sn-Glycero-3-Phosphocholine <=> lysophosphatidylcholine  (cytoplasm)
   Genes: EUI_RS0106745 or WP_010016992.1

132. Lysophospholipase L1 (2-acylglycerophosphoethanolamine, n-C12:0) (LPLIPAL1E120), EC 3.1.1.5
   1-Acyl-sn-glycero-3-phosphoethanolamine (n-C12:0) + H2O => laurate + sn-Glycero-3-phosphoethanolamine + H+  (cytoplasm)
   Genes: WP_010017379.1 or WP_010016655.1
   MetaNetX MNXR94194

133. Glycerophosphodiester phosphodiesterase (Glycerophosphoethanolamine) (GPDDA2), EC 3.1.4.46
   sn-Glycero-3-phosphoethanolamine + H2O => Ethanolamine + Glycerol 3-phosphate + H+  (cytoplasm)
   Genes: WP_010015629.1 or EUI_RS0100205 or WP_010016501.1 or EUI_RS0105110 or EUI_RS0100980 or WP_010016572.1 or WP_010015459.1 or WP_010015250.1 or EUI_RS0101675 or EUI_RS0104825
   MetaNetX MNXR2803

134. Lysophospholipase L1 (2-acylglycerophosphoethanolamine, n-C14:0) (LPLIPAL1E140), EC 3.1.1.5
   1-Acyl-sn-glycero-3-phosphoethanolamine (n-C14:0) + H2O => sn-Glycero-3-phosphoethanolamine + H+ + tetradecanoate (n-C14:0)  (cytoplasm)
   Genes: WP_010016655.1 or WP_010017379.1
   MetaNetX MNXR3277

135. Lysophospholipase L1 (2-acylglycerophosphoethanolamine, n-C14:1) (LPLIPAL1E141), EC 3.1.1.5
   1-Acyl-sn-glycero-3-phosphoethanolamine (n-C14:1) + H2O => sn-Glycero-3-phosphoethanolamine + H+ + tetradecenoate (n-C14:1)  (cytoplasm)
   Genes: WP_010017379.1 or WP_010016655.1
   MetaNetX MNXR94195

136. Lysophospholipase L1 (2-acylglycerophosphoethanolamine, n-C16:0) (LPLIPAL1E160), EC 3.1.1.5
   1-Acyl-sn-glycero-3-phosphoethanolamine (n-C16:0) + H2O => sn-Glycero-3-phosphoethanolamine + H+ + Hexadecanoate (n-C16:0)  (cytoplasm)
   Genes: WP_010017379.1 or WP_010016655.1
   MetaNetX MNXR3279

137. Lysophospholipase L1 (2-acylglycerophosphoethanolamine, n-C16:1) (LPLIPAL1E161), EC 3.1.1.5
   1-Acyl-sn-glycero-3-phosphoethanolamine (n-C16:1) + H2O => sn-Glycero-3-phosphoethanolamine + H+ + Hexadecenoate (n-C16:1)  (cytoplasm)
   Genes: WP_010017379.1 or WP_010016655.1
   MetaNetX MNXR94196

138. Lysophospholipase L1 (2-acylglycerophosphoethanolamine, n-C18:0) (LPLIPAL1E180), EC 3.1.1.5
   1-Acyl-sn-glycero-3-phosphoethanolamine (n-C18:0) + H2O => sn-Glycero-3-phosphoethanolamine + H+ + octadecanoate (n-C18:0)  (cytoplasm)
   Genes: WP_010016655.1 or WP_010017379.1
   MetaNetX MNXR80382

139. Lysophospholipase L1 (2-acylglycerophosphoethanolamine, n-C18:1) (LPLIPAL1E181), EC 3.1.1.5
   1-Acyl-sn-glycero-3-phosphoethanolamine (n-C18:1) + H2O => sn-Glycero-3-phosphoethanolamine + H+ + octadecenoate (n-C18:1)  (cytoplasm)
   Genes: WP_010016655.1 or WP_010017379.1
   MetaNetX MNXR80383

140. Lysophospholipase L1 (2-acylglycerophosphoglycerol, n-C12:0) (LPLIPAL1G120), EC 3.1.1.5
   1-Acyl-sn-glycero-3-phosphoglycerol (n-C12:0) + H2O => laurate + Glycerophosphoglycerol + H+  (cytoplasm)
   Genes: WP_010017379.1 or WP_010016655.1
   MetaNetX MNXR94197

141. Glycerophosphodiester phosphodiesterase (Glycerophosphoglycerol) (GPDDA4), EC 3.1.4.46
   Glycerophosphoglycerol + H2O => Glycerol 3-phosphate + Glycerol + H+  (cytoplasm)
   Genes: EUI_RS0104825 or EUI_RS0101675 or WP_010015250.1 or WP_010015459.1 or WP_010016572.1 or WP_010016501.1 or EUI_RS0105110 or EUI_RS0100980 or WP_010015629.1 or EUI_RS0100205
   MetaNetX MNXR69183

142. Lysophospholipase L1 (2-acylglycerophosphoglycerol, n-C14:0) (LPLIPAL1G140), EC 3.1.1.5
   1-Acyl-sn-glycero-3-phosphoglycerol (n-C14:0) + H2O => Glycerophosphoglycerol + H+ + tetradecanoate (n-C14:0)  (cytoplasm)
   Genes: WP_010017379.1 or WP_010016655.1
   MetaNetX MNXR94198

143. Lysophospholipase L1 (2-acylglycerophosphoglycerol, n-C14:1) (LPLIPAL1G141), EC 3.1.1.5
   1-Acyl-sn-glycero-3-phosphoglycerol (n-C14:1) + H2O => Glycerophosphoglycerol + H+ + tetradecenoate (n-C14:1)  (cytoplasm)
   Genes: WP_010017379.1 or WP_010016655.1
   MetaNetX MNXR94199

144. Lysophospholipase L1 (2-acylglycerophosphoglycerol, n-C16:0) (LPLIPAL1G160), EC 3.1.1.5
   1-Acyl-sn-glycero-3-phosphoglycerol (n-C16:0) + H2O => Glycerophosphoglycerol + H+ + Hexadecanoate (n-C16:0)  (cytoplasm)
   Genes: WP_010016655.1 or WP_010017379.1
   MetaNetX MNXR94200

145. Lysophospholipase L1 (2-acylglycerophosphoglycerol, n-C16:1) (LPLIPAL1G161), EC 3.1.1.5
   1-Acyl-sn-glycero-3-phosphoglycerol (n-C16:1) + H2O => Glycerophosphoglycerol + H+ + Hexadecenoate (n-C16:1)  (cytoplasm)
   Genes: WP_010016655.1 or WP_010017379.1
   MetaNetX MNXR94201

146. Lysophospholipase L1 (2-acylglycerophosphoglycerol, n-C18:0) (LPLIPAL1G180), EC 3.1.1.5
   1-Acyl-sn-glycero-3-phosphoglycerol (n-C18:0) + H2O => Glycerophosphoglycerol + H+ + octadecanoate (n-C18:0)  (cytoplasm)
   Genes: WP_010016655.1 or WP_010017379.1
   MetaNetX MNXR94202

147. Lysophospholipase L1 (2-acylglycerophosphoglycerol, n-C18:1) (LPLIPAL1G181), EC 3.1.1.5
   1-Acyl-sn-glycero-3-phosphoglycerol (n-C18:1) + H2O => Glycerophosphoglycerol + H+ + octadecenoate (n-C18:1)  (cytoplasm)
   Genes: WP_010017379.1 or WP_010016655.1
   MetaNetX MNXR69346

148. Lysophospholipase L2 (2-acylglycerophosphotidate, n-C12:0) (LPLIPAL2A120), EC 3.1.1.5
   2-dodecanoyl-sn-glycerol 3-phosphate + H2O => laurate + Glycerol 3-phosphate + 2 H+  (cytoplasm)
   Genes: WP_010017379.1 or WP_010016655.1
   MetaNetX MNXR69347

149. Lysophospholipase L2 (2-acylglycerophosphotidate, n-C14:0) (LPLIPAL2A140), EC 3.1.1.5
   2-tetradecanoyl-sn-glycerol 3-phosphate + H2O => Glycerol 3-phosphate + 2 H+ + tetradecanoate (n-C14:0)  (cytoplasm)
   Genes: WP_010016655.1 or WP_010017379.1
   MetaNetX MNXR69348

150. Lysophospholipase L2 (2-acylglycerophosphotidate, n-C14:1) (LPLIPAL2A141), EC 3.1.1.5
   2-tetradec-7-enoyl-sn-glycerol 3-phosphate + H2O => Glycerol 3-phosphate + 2 H+ + tetradecenoate (n-C14:1)  (cytoplasm)
   Genes: WP_010016655.1 or WP_010017379.1
   MetaNetX MNXR69349

151. Lysophospholipase L2 (2-acylglycerophosphotidate, n-C16:0) (LPLIPAL2A160), EC 3.1.1.5
   2-hexadecanoyl-sn-glycerol 3-phosphate + H2O => Glycerol 3-phosphate + 2 H+ + Hexadecanoate (n-C16:0)  (cytoplasm)
   Genes: WP_010016655.1 or WP_010017379.1
   MetaNetX MNXR83224

152. Lysophospholipase L2 (2-acylglycerophosphotidate, n-C16:1) (LPLIPAL2A161), EC 3.1.1.5
   2-hexadec-9-enoyl-sn-glycerol 3-phosphate + H2O => Glycerol 3-phosphate + 2 H+ + Hexadecenoate (n-C16:1)  (cytoplasm)
   Genes: WP_010016655.1 or WP_010017379.1
   MetaNetX MNXR80385

153. Lysophospholipase L2 (2-acylglycerophosphotidate, n-C18:0) (LPLIPAL2A180), EC 3.1.1.5
   2-octadecanoyl-sn-glycerol 3-phosphate + H2O => Glycerol 3-phosphate + 2 H+ + octadecanoate (n-C18:0)  (cytoplasm)
   Genes: WP_010017379.1 or WP_010016655.1
   MetaNetX MNXR83225

154. Lysophospholipase L2 (2-acylglycerophosphotidate, n-C18:1) (LPLIPAL2A181), EC 3.1.1.5
   2-octadec-11-enoyl-sn-glycerol 3-phosphate + H2O => Glycerol 3-phosphate + 2 H+ + octadecenoate (n-C18:1)  (cytoplasm)
   Genes: WP_010016655.1 or WP_010017379.1
   MetaNetX MNXR69352

155. Lysophospholipase L2 (2-acylglycerophosphoethanolamine, n-C12:0) (LPLIPAL2E120), EC 3.1.1.5
   2-Acyl-sn-glycero-3-phosphoethanolamine (n-C12:0) + H2O => laurate + sn-Glycero-3-phosphoethanolamine + H+  (cytoplasm)
   Genes: WP_010016655.1 or WP_010017379.1
   MetaNetX MNXR94217

156. Lysophospholipase L2 (2-acylglycerophosphoethanolamine, n-C14:0) (LPLIPAL2E140), EC 3.1.1.5
   2-Acyl-sn-glycero-3-phosphoethanolamine (n-C14:0) + H2O => sn-Glycero-3-phosphoethanolamine + H+ + tetradecanoate (n-C14:0)  (cytoplasm)
   Genes: WP_010017379.1 or WP_010016655.1
   MetaNetX MNXR3312

157. Lysophospholipase L2 (2-acylglycerophosphoethanolamine, n-C14:1) (LPLIPAL2E141), EC 3.1.1.5
   2-Acyl-sn-glycero-3-phosphoethanolamine (n-C14:1) + H2O => sn-Glycero-3-phosphoethanolamine + H+ + tetradecenoate (n-C14:1)  (cytoplasm)
   Genes: WP_010017379.1 or WP_010016655.1
   MetaNetX MNXR94218

158. Lysophospholipase L2 (2-acylglycerophosphoethanolamine, n-C16:0) (LPLIPAL2E160), EC 3.1.1.5
   2-Acyl-sn-glycero-3-phosphoethanolamine (n-C16:0) + H2O => sn-Glycero-3-phosphoethanolamine + H+ + Hexadecanoate (n-C16:0)  (cytoplasm)
   Genes: WP_010016655.1 or WP_010017379.1
   MetaNetX MNXR69370

159. Lysophospholipase L2 (2-acylglycerophosphoethanolamine, n-C16:1) (LPLIPAL2E161), EC 3.1.1.5
   2-Acyl-sn-glycero-3-phosphoethanolamine (n-C16:1) + H2O => sn-Glycero-3-phosphoethanolamine + H+ + Hexadecenoate (n-C16:1)  (cytoplasm)
   Genes: WP_010017379.1 or WP_010016655.1
   MetaNetX MNXR94219

160. Lysophospholipase L2 (2-acylglycerophosphoethanolamine, n-C18:0) (LPLIPAL2E180), EC 3.1.1.5
   2-Acyl-sn-glycero-3-phosphoethanolamine (n-C18:0) + H2O => sn-Glycero-3-phosphoethanolamine + H+ + octadecanoate (n-C18:0)  (cytoplasm)
   Genes: WP_010016655.1 or WP_010017379.1
   MetaNetX MNXR69371

161. Lysophospholipase L2 (2-acylglycerophosphoethanolamine, n-C18:1) (LPLIPAL2E181), EC 3.1.1.5
   2-Acyl-sn-glycero-3-phosphoethanolamine (n-C18:1) + H2O => sn-Glycero-3-phosphoethanolamine + H+ + octadecenoate (n-C18:1)  (cytoplasm)
   Genes: WP_010016655.1 or WP_010017379.1
   MetaNetX MNXR94220

162. Lysophospholipase L2 (2-acylglycerophosphoglycerol, n-C12:0) (LPLIPAL2G120), EC 3.1.1.5
   2-Acyl-sn-glycero-3-phosphoglycerol (n-C12:0) + H2O => laurate + Glycerophosphoglycerol + H+  (cytoplasm)
   Genes: WP_010016655.1 or WP_010017379.1
   MetaNetX MNXR94221

163. Lysophospholipase L2 (2-acylglycerophosphoglycerol, n-C14:0) (LPLIPAL2G140), EC 3.1.1.5
   2-Acyl-sn-glycero-3-phosphoglycerol (n-C14:0) + H2O => Glycerophosphoglycerol + H+ + tetradecanoate (n-C14:0)  (cytoplasm)
   Genes: WP_010016655.1 or WP_010017379.1
   MetaNetX MNXR94222

164. Lysophospholipase L2 (2-acylglycerophosphoglycerol, n-C14:1) (LPLIPAL2G141), EC 3.1.1.5
   2-Acyl-sn-glycero-3-phosphoglycerol (n-C14:1) + H2O => Glycerophosphoglycerol + H+ + tetradecenoate (n-C14:1)  (cytoplasm)
   Genes: WP_010017379.1 or WP_010016655.1
   MetaNetX MNXR94223

165. Lysophospholipase L2 (2-acylglycerophosphoglycerol, n-C16:0) (LPLIPAL2G160), EC 3.1.1.5
   2-Acyl-sn-glycero-3-phosphoglycerol (n-C16:0) + H2O => Glycerophosphoglycerol + H+ + Hexadecanoate (n-C16:0)  (cytoplasm)
   Genes: WP_010017379.1 or WP_010016655.1
   MetaNetX MNXR94224

166. Lysophospholipase L2 (2-acylglycerophosphoglycerol, n-C16:1) (LPLIPAL2G161), EC 3.1.1.5
   2-Acyl-sn-glycero-3-phosphoglycerol (n-C16:1) + H2O => Glycerophosphoglycerol + H+ + Hexadecenoate (n-C16:1)  (cytoplasm)
   Genes: WP_010017379.1 or WP_010016655.1
   MetaNetX MNXR94225

167. Lysophospholipase L2 (2-acylglycerophosphoglycerol, n-C18:0) (LPLIPAL2G180), EC 3.1.1.5
   2-Acyl-sn-glycero-3-phosphoglycerol (n-C18:0) + H2O => Glycerophosphoglycerol + H+ + octadecanoate (n-C18:0)  (cytoplasm)
   Genes: WP_010016655.1 or WP_010017379.1
   MetaNetX MNXR94226

168. Lysophospholipase L2 (2-acylglycerophosphoglycerol, n-C18:1) (LPLIPAL2G181), EC 3.1.1.5
   2-Acyl-sn-glycero-3-phosphoglycerol (n-C18:1) + H2O => Glycerophosphoglycerol + H+ + octadecenoate (n-C18:1)  (cytoplasm)
   Genes: WP_010016655.1 or WP_010017379.1
   MetaNetX MNXR94227

169. Phosphoethanolamine Cytidyltransferase (PETHCT), EC 2.7.7.14
   CTP + O-phosphonatoethanaminium(1-) + H+ => CDP-ethanolamine(1-) + Diphosphate  (cytoplasm)
   Genes: EUI_RS0100375
   Rhea 24595; KEGG R02038; MetaNetX MNXR102498

170. Alkyl Acylglycerol Phosphoethanolamine Transferase (AGLPET)
   1-alkyl 2-acylglycerol + CDP-ethanolamine(1-) + H+ => 1-alkyl 2-acylglycerol 3-phosphoethanolamine + CMP + H2O  (cytoplasm)
   Genes: WP_010687862.1 or EUI_RS0109085